Pathway: Non-homologous end-joining - Ectopseudomonas hydrolytica
KEGG pathway phf03450
Organism: Ectopseudomonas hydrolytica (Prokaryotes > Bacteria > other Gammaproteobacteria > Ectopseudomonas)
Projected from a reference pathway through KEGG orthologs, so not all of it need apply to this organism.
Only part of this genome's gene assignments is listed here.
Class: Genetic Information Processing > Replication and repair

[Genes]
- ligD (NLY38_18845): DNA ligase D [K01971; EC 6.5.1.1]
- NLY38_18840: Ku protein [K10979]
